# Fatty acid degradation - Mycolicibacterium parafortuitum
KEGG pathway mpat00071
Organism: Mycolicibacterium parafortuitum (Prokaryotes > Bacteria > Actinomycetota > Mycolicibacterium)
Derived from the reference map by orthology, which does not show that the pathway is active here.
Only part of this genome's gene assignments is listed here.
Class: Metabolism > Lipid metabolism

Reactions:
trans-Hexadec-2-enoyl-CoA <=> (S)-3-Hydroxyhexadecanoyl-CoA. (S)-3-Hydroxyhexadecanoyl-CoA <=> trans-Hexadec-2-enoyl-CoA + H2O (R04738, EC 4.2.1.17). Catalysed by enoyl-CoA hydratase: MPNTM1_04967.
trans-Tetradec-2-enoyl-CoA <=> (S)-3-Hydroxytetradecanoyl-CoA. (S)-3-Hydroxytetradecanoyl-CoA <=> trans-Tetradec-2-enoyl-CoA + H2O (R04740, EC 4.2.1.17). Catalysed by enoyl-CoA hydratase: MPNTM1_04967.
2-trans-Dodecenoyl-CoA <=> (S)-3-Hydroxydodecanoyl-CoA. (S)-3-Hydroxydodecanoyl-CoA <=> 2-trans-Dodecenoyl-CoA + H2O (R04170, EC 4.2.1.17). Catalysed by enoyl-CoA hydratase: MPNTM1_04967.
trans-Dec-2-enoyl-CoA <=> (S)-Hydroxydecanoyl-CoA. (S)-Hydroxydecanoyl-CoA <=> trans-Dec-2-enoyl-CoA + H2O (R04744, EC 4.2.1.17). Catalysed by enoyl-CoA hydratase: MPNTM1_04967.
trans-Oct-2-enoyl-CoA <=> (S)-3-Hydroxyoctanoyl-CoA. (S)-3-Hydroxyoctanoyl-CoA <=> trans-Oct-2-enoyl-CoA + H2O (R04746, EC 4.2.1.17). Catalysed by enoyl-CoA hydratase: MPNTM1_04967.
trans-Hex-2-enoyl-CoA <=> (S)-Hydroxyhexanoyl-CoA. (S)-Hydroxyhexanoyl-CoA <=> trans-Hex-2-enoyl-CoA + H2O (R04749, EC 4.2.1.17). Catalysed by enoyl-CoA hydratase: MPNTM1_04967.
3-Oxohexanoyl-CoA <=> Butanoyl-CoA + Acetyl-CoA. Acetyl-CoA + Butanoyl-CoA <=> CoA + 3-Oxohexanoyl-CoA (R01177, EC 2.3.1.9). Catalysed by acetyl-CoA C-acetyltransferase: MPNTM1_01800, MPNTM1_01995, MPNTM1_02128, MPNTM1_02392, MPNTM1_03879.
Crotonoyl-CoA <=> (S)-3-Hydroxybutanoyl-CoA. (S)-3-Hydroxybutanoyl-CoA <=> Crotonoyl-CoA + H2O (R03026, EC 4.2.1.17). Catalysed by enoyl-CoA hydratase: MPNTM1_04967.
Acetoacetyl-CoA <=> Acetyl-CoA. 2 Acetyl-CoA <=> CoA + Acetoacetyl-CoA (R00238, EC 2.3.1.9). Catalysed by acetyl-CoA C-acetyltransferase: MPNTM1_01800, MPNTM1_01995, MPNTM1_02128, MPNTM1_02392, MPNTM1_03879.
Hexadecanoic acid <=> Palmitoyl-CoA. ATP + Hexadecanoic acid + CoA <=> AMP + Palmitoyl-CoA + Diphosphate (R01280, EC 6.2.1.3). Catalysed by long-chain-fatty-acid---CoA ligase: MPNTM1_03455.
Aldehyde <=> Fatty acid. Aldehyde + NAD+ + H2O <=> Fatty acid + NADH + H+ (R00631, EC 1.2.1.3). Catalysed by aldehyde dehydrogenase (NAD+): MPNTM1_05113, MPNTM1_05349.
Oxidized rubredoxin => Reduced rubredoxin. 2 Reduced rubredoxin + NAD+ + H+ <=> 2 Oxidized rubredoxin + NADH (R02000, EC 1.18.1.3). Catalysed by 3-phenylpropionate/trans-cinnamate dioxygenase ferredoxin reductase component: MPNTM1_00173.

Modules complete in this genome:
beta-Oxidation, acyl-CoA synthesis (M00086)
beta-Oxidation (M00087)
